Thiamine diphosphate biosynthesis in Streptomyces chartreusis

Class: Cofactor biosynthesis. Proteins placed by automatic annotation (unreviewed entries).

Sub-pathway: 4-amino-2-methyl-5-diphosphomethylpyrimidine from 5-amino-1-(5-phospho-D-ribosyl)imidazole
Step 2 of 3: hydroxymethylpyrimidine kinase (EC 2.7.1.49); phosphooxymethylpyrimidine kinase (EC 2.7.4.7). Genes: thiD (HUT05_14510, A0A7H8T4R2)
  4-amino-5-hydroxymethyl-2-methylpyrimidine + ATP = 4-amino-2-methyl-5-(phosphooxymethyl)pyrimidine + ADP + H(+) [RHEA:23096]
  4-amino-2-methyl-5-(phosphooxymethyl)pyrimidine + ATP = 4-amino-2-methyl-5-(diphosphooxymethyl)pyrimidine + ADP [RHEA:19893]

Sub-pathway: thiamine phosphate from 4-amino-2-methyl-5-diphosphomethylpyrimidine and 4-methyl-5-(2-phosphoethyl)-thiazole
Step 1 of 1: thiamine phosphate synthase (EC 2.5.1.3). Genes: thiE (HUT05_35345, A0A7H8TFK4)
  4-methyl-5-(2-phosphooxyethyl)-thiazole + 4-amino-2-methyl-5-(diphosphooxymethyl)pyrimidine + H(+) = thiamine phosphate + diphosphate [RHEA:22328]
  2-[(2R,5Z)-2-carboxy-4-methylthiazol-5(2H)-ylidene]ethyl phosphate + 4-amino-2-methyl-5-(diphosphooxymethyl)pyrimidine + 2 H(+) = thiamine phosphate + CO2 + diphosphate [RHEA:47844]
  2-(2-carboxy-4-methylthiazol-5-yl)ethyl phosphate + 4-amino-2-methyl-5-(diphosphooxymethyl)pyrimidine + 2 H(+) = thiamine phosphate + CO2 + diphosphate [RHEA:47848]

Sub-pathway: thiamine diphosphate from thiamine phosphate
Step 1 of 1: thiamine-phosphate kinase (EC 2.7.4.16). Genes: thiL (HUT05_14515, A0A7H8T557)
  thiamine phosphate + ATP = thiamine diphosphate + ADP [RHEA:15913]

Not placed at a step:
Member: glycine oxidase (EC 1.4.3.19). Genes: thiO (HUT05_35325, A0A7H8TF95)
  glycine + O2 + H2O = glyoxylate + H2O2 + NH4(+) [RHEA:11532]
Member: phosphomethylpyrimidine synthase (EC 4.1.99.17). Genes: thiC (HUT05_24230, A0A7H8TPC9)
  5-amino-1-(5-phospho-beta-D-ribosyl)imidazole + S-adenosyl-L-methionine = 4-amino-2-methyl-5-(phosphooxymethyl)pyrimidine + CO + 5'-deoxyadenosine + formate + L-methionine + 3 H(+) [RHEA:24840]
Member: thiazole synthase (EC 2.8.1.10). Genes: thiG (HUT05_35315, A0A7H8TF82)
  [ThiS sulfur-carrier protein]-C-terminal-Gly-aminoethanethioate + 2-iminoacetate + 1-deoxy-D-xylulose 5-phosphate = [ThiS sulfur-carrier protein]-C-terminal Gly-Gly + 2-[(2R,5Z)-2-carboxy-4-methylthiazol-5(2H)-ylidene]ethyl phosphate + 2 H2O + H(+) [RHEA:26297]
